# Selenocompound metabolism - Methylococcus geothermalis
KEGG pathway metu00450
Organism: Methylococcus geothermalis (Prokaryotes > Bacteria > other Gammaproteobacteria > Methylococcus)
Genes are placed on KEGG's reference pathway by orthology. The organism may not use every step.
Only part of this genome's gene assignments is listed here.
Class: Metabolism > Metabolism of other amino acids

[Reactions]
- L-Selenocysteine => L-Alanine + Hydrogen selenide. L-Selenocysteine + Reduced acceptor <=> Hydrogen selenide + L-Alanine + Acceptor (R03599, EC 4.4.1.16). Catalysed by cysteine desulfurase / selenocysteine lyase: sufS (GNH96_08620).
- Hydrogen selenide => Selenophosphoric acid. ATP + Hydrogen selenide + H2O <=> AMP + Selenophosphoric acid + Orthophosphate (R03595, EC 2.7.9.3). Catalysed by selenide, water dikinase: selD (GNH96_04815).
- L-Seryl-tRNA(Sec) + Selenophosphoric acid => L-Selenocysteinyl-tRNA(Sec). L-Seryl-tRNA(Sec) + Selenophosphoric acid <=> L-Selenocysteinyl-tRNA(Sec) + Orthophosphate (R08219, EC 2.9.1.1). Catalysed by L-seryl-tRNA(Ser) seleniumtransferase: GNH96_04845.
- Selenate => Adenylyl selenate. ATP + Selenate <=> Diphosphate + Adenylyl selenate (R04929, EC 2.7.7.4). Catalysed by sulfate adenylyltransferase subunit 1: cysN (GNH96_00265), cysN (GNH96_05345); sulfate adenylyltransferase subunit 2: cysD (GNH96_00270).
- L-Selenocystathionine => Selenohomocysteine. L-Selenocystathionine + H2O <=> Selenohomocysteine + Ammonia + Pyruvate (R04941, EC 4.4.1.13). Catalysed by cysteine-S-conjugate beta-lyase: GNH96_12890.
- Selenohomocysteine => L-Selenomethionine. Selenohomocysteine + 5-Methyltetrahydropteroyltri-L-glutamate <=> L-Selenomethionine + Tetrahydropteroyltri-L-glutamate (R09365, EC 2.1.1.13, 2.1.1.14). Catalysed by 5-methyltetrahydrofolate--homocysteine methyltransferase: metH (GNH96_07615); 5-methyltetrahydropteroyltriglutamate--homocysteine methyltransferase: metE (GNH96_08295).
- L-Selenomethionine => Selenomethionyl-tRNA(Met). ATP + L-Selenomethionine + tRNA(Met) <=> AMP + Diphosphate + Selenomethionyl-tRNA(Met) (R04773, EC 6.1.1.10). Catalysed by methionyl-tRNA synthetase: metG (GNH96_02445).
- Selenite => Hydrogen selenide. Hydrogen selenide + 3 NADP+ + 3 H2O <=> Selenite + 3 NADPH + 5 H+ (R03596, EC 1.8.1.9). Catalysed by thioredoxin reductase (NADPH): trxB (GNH96_10780).
- Methylselenic acid => Methaneselenol. 2 NADPH + 2 H+ + Methylselenic acid <=> 2 NADP+ + 2 H2O + Methaneselenol (R09372, EC 1.8.1.9). Catalysed by thioredoxin reductase (NADPH): trxB.
